DTTP biosynthesis in Paenibacillus zeisoli

Class: Pyrimidine metabolism. Proteins placed by automatic annotation (unreviewed entries).

Member: thymidylate synthase (EC 2.1.1.45). Genes: thyA (EJP77_02690, A0A3S1E1N4)
  dUMP + (6R)-5,10-methylene-5,6,7,8-tetrahydrofolate = 7,8-dihydrofolate + dTMP [RHEA:12104]
